A0A8I5ZNQ5
Organism: Rattus norvegicus (translated from human by orthology)
Evidence: text mining, prediction, high-throughput screens or automatic expansion of pathway diagrams; not curated as such by hand
Identifier: A0A8I5ZNQ5

Text-mined or predicted regulation:
1. Transcription factors without a cited paper, each regulates transcription of A0A8I5ZNQ5: A0A8I5ZMQ8, Fos [PAZAR, DoRothEA confidence D]